KEGG_AP-2_COMPLEX_SUBUNIT_SIGMA-1
Populus trichocarpa, PlantGSEA

AP-2 complex subunit sigma-1

Genes (2):
Potri.002G022900 Potri.005G238700
